Organism: Puma concolor. Proteins placed by automatic annotation (unreviewed entries).

Sub-pathway: 5-amino-1-(5-phospho-D-ribosyl)imidazole from N(2)-formyl-N(1)-(5-phospho-D-ribosyl)glycinamide
Step 2 of 2: phosphoribosylformylglycinamidine cyclo-ligase (EC 6.3.3.1); phosphoribosylamine--glycine ligase (EC 6.3.4.13); phosphoribosylglycinamide formyltransferase 1 (EC 2.1.2.2). Genes: GART (A0A6P6GZC4)
  2-formamido-N(1)-(5-O-phospho-beta-D-ribosyl)acetamidine + ATP = 5-amino-1-(5-phospho-beta-D-ribosyl)imidazole + ADP + phosphate + H(+) [RHEA:23032]
  5-phospho-beta-D-ribosylamine + glycine + ATP = N(1)-(5-phospho-beta-D-ribosyl)glycinamide + ADP + phosphate + H(+) [RHEA:17453]
  N(1)-(5-phospho-beta-D-ribosyl)glycinamide + (6R)-10-formyltetrahydrofolate = N(2)-formyl-N(1)-(5-phospho-beta-D-ribosyl)glycinamide + (6S)-5,6,7,8-tetrahydrofolate + H(+) [RHEA:15053]

Sub-pathway: 5-amino-1-(5-phospho-D-ribosyl)imidazole-4-carboxamide from 5-amino-1-(5-phospho-D-ribosyl)imidazole-4-carboxylate
Step 1 of 2: phosphoribosylaminoimidazolesuccinocarboxamide synthase (EC 6.3.2.6); phosphoribosylaminoimidazole carboxylase (EC 4.1.1.21). Genes: PAICS (A0A6P6HQP3)
  5-amino-1-(5-phospho-D-ribosyl)imidazole-4-carboxylate + L-aspartate + ATP = (2S)-2-[5-amino-1-(5-phospho-beta-D-ribosyl)imidazole-4-carboxamido]succinate + ADP + phosphate + 2 H(+) [RHEA:22628]
  5-amino-1-(5-phospho-D-ribosyl)imidazole-4-carboxylate + H(+) = 5-amino-1-(5-phospho-beta-D-ribosyl)imidazole + CO2 [RHEA:10792]
Step 2 of 2: adenylosuccinate lyase (EC 4.3.2.2). Genes: ADSL (A0A6P6I4X2)
  N(6)-(1,2-dicarboxyethyl)-AMP = fumarate + AMP [RHEA:16853]
  (2S)-2-[5-amino-1-(5-phospho-beta-D-ribosyl)imidazole-4-carboxamido]succinate = 5-amino-1-(5-phospho-beta-D-ribosyl)imidazole-4-carboxamide + fumarate [RHEA:23920]
Step 2 of 2: adenylosuccinate lyase (EC 4.3.2.2). Genes: ADSL (A0A6P6I415)
  (2S)-2-[5-amino-1-(5-phospho-beta-D-ribosyl)imidazole-4-carboxamido]succinate = 5-amino-1-(5-phospho-beta-D-ribosyl)imidazole-4-carboxamide + fumarate [RHEA:23920]
  N(6)-(1,2-dicarboxyethyl)-AMP = fumarate + AMP [RHEA:16853]

Sub-pathway: IMP from 5-formamido-1-(5-phospho-D-ribosyl)imidazole-4-carboxamide
Step 1 of 1: IMP cyclohydrolase (EC 3.5.4.10); phosphoribosylaminoimidazolecarboxamide formyltransferase (EC 2.1.2.3). Genes: ATIC (A0A6P6IBV7)
  IMP + H2O = 5-formamido-1-(5-phospho-D-ribosyl)imidazole-4-carboxamide [RHEA:18445]
  (6R)-10-formyltetrahydrofolate + 5-amino-1-(5-phospho-beta-D-ribosyl)imidazole-4-carboxamide = 5-formamido-1-(5-phospho-D-ribosyl)imidazole-4-carboxamide + (6S)-5,6,7,8-tetrahydrofolate [RHEA:22192]
  10-formyldihydrofolate + 5-amino-1-(5-phospho-beta-D-ribosyl)imidazole-4-carboxamide = 5-formamido-1-(5-phospho-D-ribosyl)imidazole-4-carboxamide + 7,8-dihydrofolate [RHEA:59144]

Sub-pathway: N(1)-(5-phospho-D-ribosyl)glycinamide from 5-phospho-alpha-D-ribose 1-diphosphate
Step 1 of 2: amidophosphoribosyltransferase (EC 2.4.2.14). Genes: PPAT (A0A6P6HPC3)
  5-phospho-beta-D-ribosylamine + L-glutamate + diphosphate = 5-phospho-alpha-D-ribose 1-diphosphate + L-glutamine + H2O [RHEA:14905]

Not placed at a step:
Other members. Genes: PFAS (A0A6P6HL54)

Pathway: IMP biosynthesis via de novo pathway (purine metabolism) in Puma concolor.
